Biosynthesis of unsaturated fatty acids - Sphingomonas hengshuiensis
KEGG pathway sphi01040
Organism: Sphingomonas hengshuiensis (Prokaryotes > Bacteria > Alphaproteobacteria > Sphingomonas)
The steps and any description are KEGG's general ones. This genome's genes are matched to them by orthology.
Class: Metabolism > Lipid metabolism

Reactions:
* Palmitoyl-CoA => Hexadecanoic acid. Palmitoyl-CoA + H2O <=> CoA + Hexadecanoic acid (R01274, EC 3.1.2.20, 3.1.2.-). Catalysed by acyl-CoA thioesterase II: TS85_09020; acyl-CoA thioesterase: TS85_15600.
